Organism: Brassica rapa ssp. Pekinensis
Source: ChinesecabbageCyc enzyme list, placed on PMN pathways by enzyme name (computationally predicted pathway/genome database)

Reactions in order:
1. 2 H2O + UTP => 2 H+ + 2 phosphate + UMP (EC 3.6.1.5)
   no enzyme is linked to this step in the database
2. UMP + H2O => uridine + phosphate (EC 3.1.3.5)
   no enzyme is linked to this step in the database
3. 2 H2O + CTP => 2 H+ + 2 phosphate + CMP (EC 3.6.1.5)
   no enzyme is linked to this step in the database
4. CMP + H2O => cytidine + phosphate (EC 3.1.3.91, 3.1.3.5)
   enzyme: CMP phosphatase, encoded by BRAA03G020310.3.5C
5. ATP + UTP + L-glutamine + H2O => 2 H+ + ADP + phosphate + CTP + L-glutamate (EC 6.3.4.2)
   enzyme: CTP synthetase, encoded by BRAA03G035890.3.5C, BRAA03G042600.3.5C, BRAA03G050030.3.5C, BRAA09G035590.3.5C, BRAA05G010140.3.5C, BRAA05G035510.3.5C, BRAA01G011430.3.5C, BRAA07G010610.3.5C, BRAA01G039940.3.5C, BRAA02G006610.3.5C, BRAA02G027760.3.5C

Genes (12): BRAA03G020310.3.5C, BRAA03G035890.3.5C, BRAA03G042600.3.5C, BRAA03G050030.3.5C, BRAA09G035590.3.5C, BRAA05G010140.3.5C, BRAA05G035510.3.5C, BRAA01G011430.3.5C, BRAA07G010610.3.5C, BRAA01G039940.3.5C, BRAA02G006610.3.5C, BRAA02G027760.3.5C

This is the pathway UTP and CTP dephosphorylation I

Identifier: PWY-7185
Synonyms: pyrimidine nucleotides dephosphorylation
Pathway class: UTP and CTP Dephosphorylation
Linked pathways: UTP -> superpathway of pyrimidine ribonucleotides de novo biosynthesis
Evidence in the reference record: computational

Summary (from the reference record of this pathway):
General Background The de novo pathway of pyrimidine nucleotide synthesis produces only the uridine ribonucleotide UMP. All other ribo- and deoxyribonucleotides have to be derived from that nucleotide. Neither UMP nor UDP can be directly converted to CMP or CDP, respectively. The only uridine-based nucleotide that can be converted to a cytidine-based nucleotide is the triphosphate form UTP. Thus the conversion of uridine-based nucleotides to cytidine-based nucleotides involves the phosphorylation of the de novo-synthesized UMP to UTP and its conversion to CTP (see UTP and CTP de novo biosynthesis). Since the mono- and diphosphate forms are essential for protein and lipid glycosylation reactions (for example, in compounds such as CDP-glycerol and CMP-3-deoxy-β-D-manno-octulosonate), nucleotide triphosphates need to be dephosphorylated to the mono- and diphosphate forms. There are many enzymes that catalyze phosphorylation, dephosphorylation, and amination of pyrimidine nucleotides, and these enzymes are often restricted to specific taxonomic groups. Thus, several pathway variants exist in MetaCyc to describe these transformations. About This Pathway This pathway is predicted to occur only in eukaryotes and thermophilic bacteria and archaea, since one of its key enzymes, EC 3.6.1.15, nucleoside-triphosphatase, is not present in mesophilic bacteria (note that in this pathway display, the reactions of this enzyme are actually labeled as [EC 3.6.1.5]). This enzyme removes the terminal phosphate group from nucleoside triphosphates, generating the corresponding diphophates. Even though the enzymes EC 6.3.4.2, CTP synthase (glutamine hydrolysing), CTP synthase, and EC 3.1.3.5, 5′-nucleotidase, 5′-nucleotidase, have not been studied in plants at this time, they are predicted to function in them [PMID 16669783].
